Heme O biosynthesis in Nocardia vermiculata

Class: Porphyrin-containing compound metabolism. Proteins placed by automatic annotation (unreviewed entries).

Sub-pathway: heme O from protoheme
Step 1 of 1: heme o synthase (EC 2.5.1.141). Genes: ctaB (HGA08_14075, A0A846Y261)
  heme b + (2E,6E)-farnesyl diphosphate + H2O = Fe(II)-heme o + diphosphate [RHEA:28070]
